Lipids in Tepidicaulis marinus MA2
Subsystem of EMBL GEMs Tepidicaulis marinus MA2, a genome-scale metabolic model of Tepidicaulis marinus MA2. It holds 5 reactions and 3 genes.
The model file names no subsystems; reactions are grouped by the subsystem or pathway that their identifiers have in BiGG, VMH, KEGG or MetaCyc, so a group may be only a fragment of its pathway.

reaction | equation | compartment | EC | gene rule | PMID
Acetyl CoA C acyltransferase  decanoyl CoA | Acetyl-CoA + Decanoyl CoA <-> 3-Oxododecanoyl-CoA + CoA | cytosol | 2.3.1.16 | WP_045445944.1 | -
Acetyl CoA C acyltransferase  dodecanoyl CoA | Acetyl-CoA + Dodecanoyl CoA n C120CoA <-> 3-Oxotetradecanoyl-CoA + CoA | cytosol | - | WP_045445944.1 | -
Acyl CoA dehydrogenase  2 methylbutnoyl CoA | O2 + 2 2-Methylbutanoyl-CoA -> 2 H2O + 2 Trans-2-Methylbut-2-enoyl-CoA | cytosol | 1.3.99.2 | WP_045442810.1 | -
Acyl CoA dehydrogenase  decanoyl CoA | NAD+ + Decanoyl CoA <-> Trans-Dec-2-enoyl-CoA + H+ + NADH | cytosol | 1.1.1, 1.3.99.3 | WP_045442810.1 or WP_045445778.1 | -
Acyl CoA dehydrogenase  dodecanoyl CoA | NAD+ + Dodecanoyl CoA n C120CoA <-> H+ + NADH + Trans Dodec 2 enoyl CoA | cytosol | - | WP_045442810.1 or WP_045445778.1 | -

Genes: WP_045445944.1, WP_045442810.1, WP_045445778.1